EMBL GEMs Sphingobium ummariense RL 3: Glycine, serine, alanine, and threonine metabolism
Organism: Sphingobium ummariense RL 3
3 reactions and 3 genes.
The model file names no subsystems; reactions are grouped by the subsystem or pathway that their identifiers have in BiGG, VMH, KEGG or MetaCyc, so a group may be only a fragment of its pathway.

reaction | equation | compartment | EC | gene rule | PMID
HSDx | L-Homoserine + NAD+ <=> L-Aspartate 4-semialdehyde + H+ + NADH | cytosol | 1.1.1.3 | WP_021317357.1 | -
THRA2i: L-allo-Threonine Aldolase | L-Allo-threonine => Acetaldehyde + Glycine | cytosol | 4.1.2.5 | WP_021318886.1 or WP_021319766.1 | -
THRAi: Threonine aldolase | L-Threonine => Acetaldehyde + Glycine | cytosol | 4.1.2.5 | WP_021318886.1 or WP_021319766.1 | -